A KEGG organism pathway
Organism: Rhodospirillum rubrum ATCC 11170 (Prokaryotes > Bacteria > Alphaproteobacteria > Rhodospirillum)
The steps and any description are KEGG's general ones. This genome's genes are matched to them by orthology.

Reactions:
L-Tyrosine <=> 3-(4-Hydroxyphenyl)pyruvate. L-Tyrosine + 2-Oxoglutarate <=> 3-(4-Hydroxyphenyl)pyruvate + L-Glutamate (R00734, EC 2.6.1.1, 2.6.1.9). Catalysed by aspartate aminotransferase: Rru_A1135; histidinol-phosphate aminotransferase: Rru_A3264.
3-Fumarylpyruvate => Pyruvate + Fumarate. 3-Fumarylpyruvate + H2O <=> Fumarate + Pyruvate (R01085, EC 3.7.1.20). Catalysed by fumarylpyruvate hydrolase: Rru_A3697.
Succinate semialdehyde => Succinate. Succinate semialdehyde + NAD+ + H2O <=> Succinate + NADH + H+ (R00713, EC 1.2.1.16). Catalysed by succinate-semialdehyde dehydrogenase / glutarate-semialdehyde dehydrogenase: Rru_A0134, Rru_A0462.
Succinate semialdehyde => Succinate. Succinate semialdehyde + NADP+ + H2O <=> Succinate + NADPH + H+ (R00714, EC 1.2.1.16, 1.2.1.79). Catalysed by succinate-semialdehyde dehydrogenase / glutarate-semialdehyde dehydrogenase: Rru_A0134, Rru_A0462.
3,4-Dihydroxyphenylethyleneglycol <=> 3,4-Dihydroxymandelaldehyde. 3,4-Dihydroxyphenylethyleneglycol + NAD+ <=> 3,4-Dihydroxymandelaldehyde + NADH + H+ (R04880, EC 1.1.1.1). Catalysed by S-(hydroxymethyl)glutathione dehydrogenase / alcohol dehydrogenase: Rru_A3405; alcohol dehydrogenase: Rru_A0930.

Name of this pathway: Tyrosine metabolism - Rhodospirillum rubrum ATCC 11170
KEGG pathway rru00350
Class: Metabolism > Amino acid metabolism
